Nitrogen metabolism in Hyunsoonleella jejuensis DSM 21035
Subsystem of EMBL GEMs Hyunsoonleella jejuensis DSM 21035, a genome-scale metabolic model of Hyunsoonleella jejuensis DSM 21035. It holds 7 reactions and 4 genes.
The model file names no subsystems; reactions are grouped by the subsystem or pathway that their identifiers have in BiGG, VMH, KEGG or MetaCyc, so a group may be only a fragment of its pathway.

reaction | equation | compartment | EC | gene rule | PMID
ALLTN: Allantoinase | Allantoin + H2O => Allantoate + H+ | cytosol | 3.5.2.5 | WP_092575631.1 | -
GLYCL_2: GLYCL 2 | CO2 + 5,10-Methylenetetrahydrofolate + NADH + Ammonium => Glycine + NAD+ + 5,6,7,8-Tetrahydrofolate | cytosol | 2.1.2.10 | WP_092578145.1 | -
H2CO3D: Carboxylic acid dissociation | CO2 + H2O <=> Carbonic acid | cytosol | - | WP_092574907.1 | -
NAR_syn: Ferredoxin-nitrate reductase | 2 H+ + Nitrate + 2 Reduced ferredoxin => H2O + Nitrite + 2 Oxidized ferredoxin | cytosol | 1.7.7.2 | WP_092578950.1 | -
NO3R1bpp: Nitrate reductase (Ubiquinol-8) | Ubiquinol-8 [cytosol] + Nitrate [periplasm] => Ubiquinone-8 [cytosol] + H2O [periplasm] + Nitrite [periplasm] | several | - | - | -
NTRIR3pp: Nitrite Reductase (Ubiquinole-8, periplasm) | 3 Ubiquinol-8 [cytosol] + 2 H+ [periplasm] + Nitrite [periplasm] => 3 Ubiquinone-8 [cytosol] + 2 H2O [periplasm] + Ammonium [periplasm] | several | - | - | -
UGLYCH: Ureidoglycolate hydrolase | 2 H+ + H2O + (-)-Ureidoglycolate => CO2 + Glyoxylate + 2 Ammonium | cytosol | 3.5.3.19 | - | -

Genes: WP_092575631.1, WP_092578145.1, WP_092574907.1, WP_092578950.1